Phosphatidylinositol phosphate biosynthesis in Williamsia limnetica

Class: Phospholipid metabolism. Proteins placed by automatic annotation (unreviewed entries).

Member. Genes: DFR67_101484 (A0A318S308)
  a CDP-1,2-diacyl-sn-glycerol + 1D-myo-inositol 3-phosphate = a 1,2-diacyl-sn-glycero-3-phospho-(1D-myo-inositol-3-phosphate) + CMP + H(+) [RHEA:60504]
  1,2-di-(9Z-octadecenoyl)-sn-glycero-3-cytidine-5'-diphosphate + 1D-myo-inositol 3-phosphate = 1,2-di-(9Z-octadecenoyl)-sn-glycero-3-phospho-(1D-myo-inositol-3-phosphate) + CMP + H(+) [RHEA:61216]
